Organism: Candidatus Methylopumilus turicensis. Proteins placed by automatic annotation (unreviewed entries).

Member: glucosamine-1-phosphate N-acetyltransferase (EC 2.3.1.157); UDP-N-acetylglucosamine diphosphorylase (EC 2.7.7.23). Genes: glmU (BN1209_1762, A0A0B7J2B6)
  alpha-D-glucosamine 1-phosphate + acetyl-CoA = N-acetyl-alpha-D-glucosamine 1-phosphate + CoA + H(+) [RHEA:13725]
  N-acetyl-alpha-D-glucosamine 1-phosphate + UTP + H(+) = UDP-N-acetyl-alpha-D-glucosamine + diphosphate [RHEA:13509]
Member: UDP-3-O-(3-hydroxymyristoyl)glucosamine N-acyltransferase (EC 2.3.1.191). Genes: lpxD (BN1209_0859, A0A0B7IZQ0)
  a UDP-3-O-[(3R)-3-hydroxyacyl]-alpha-D-glucosamine + a (3R)-hydroxyacyl-[ACP] = a UDP-2-N,3-O-bis[(3R)-3-hydroxyacyl]-alpha-D-glucosamine + holo-[ACP] + H(+) [RHEA:53836]

Pathway: LPS lipid A biosynthesis (bacterial outer membrane biogenesis) in Candidatus Methylopumilus turicensis.
